inosine-5'-phosphate biosynthesis II

Organism: Sphagnum fallax
Source: SfallaxCyc enzyme list, placed on PMN pathways by enzyme name (computationally predicted pathway/genome database)

Reaction steps:
1. 5-amino-1-(5-phospho-β-D-ribosyl)imidazole + CO2 <=> 2 H+ + 5-amino-1-(5-phospho-D-ribosyl)imidazole-4-carboxylate (EC 4.1.1.21; AIRCARBOXY-RXN)
   enzyme: phosphoribosylaminoimidazole carboxylase, encoded by Sphfalx02G135600
2. ATP + 5-amino-1-(5-phospho-D-ribosyl)imidazole-4-carboxylate + L-aspartate => H+ + ADP + phosphate + 5'-phosphoribosyl-4-(N-succinocarboxamide)-5-aminoimidazole (EC 6.3.2.6; SAICARSYN-RXN)
   enzyme: phosphoribosylaminoimidazole-succinocarboxamide synthase, encoded by Sphfalx16G056600
3. 5'-phosphoribosyl-4-(N-succinocarboxamide)-5-aminoimidazole => fumarate + 5-amino-1-(5-phospho-D-ribosyl)imidazole-4-carboxamide (EC 4.3.2.2; AICARSYN-RXN)
   enzyme: 5'-phosphoribosyl-4-(N-succinocarboxamide)-5-aminoimidazole lyase, encoded by Sphfalx07G096300
4. an N10-formyltetrahydrofolate + 5-amino-1-(5-phospho-D-ribosyl)imidazole-4-carboxamide => a tetrahydrofolate + 5-formamido-1-(5-phospho-D-ribosyl)-imidazole-4-carboxamide (EC 2.1.2.3; AICARTRANSFORM-RXN)
   enzyme: AICAR transformylase, encoded by Sphfalx01G097500, Sphfalx02G101600
5. 5-formamido-1-(5-phospho-D-ribosyl)-imidazole-4-carboxamide => IMP + H2O (EC 3.5.4.10; IMPCYCLOHYDROLASE-RXN)
   enzyme: IMP cyclohydrolase, encoded by Sphfalx01G097500, Sphfalx02G101600

Genes (5): Sphfalx02G135600, Sphfalx16G056600, Sphfalx07G096300, Sphfalx01G097500, Sphfalx02G101600

Identifier: PWY-6124
Synonyms: IMP biosynthesis II
Pathway class: Inosine-5'-phosphate Biosynthesis
Part of: superpathway of purine nucleotides de novo biosynthesis I
Linked pathways: 5-amino-1-(5-phospho-β-D-ribosyl)imidazole -> 5-Aminoimidazole Ribonucleotide Biosynthesis
Evidence in the reference record: computational

Summary (from the reference record of this pathway):
Summary from MetaCyc: De novo biosynthesis of purines starts with the synthesis of IMP, which can be converted to all other purines. In the bacterium Escherichia coli IMP is synthesized from 5-amino-1-(5-phospho-β-D-ribosyl)imidazole in 6 steps (see inosine-5'-phosphate biosynthesis I). In eukaryotes the pathway consists of only 5 steps. The difference is in the first two steps, which are replaced in eukaryotes with a single reaction. The first 3 steps of this pathway are catalyzed in the yeast Saccharomyces cerevisiae by individual enzymes, while the last two steps are catalyzed by a single multifunctional enzyme|. Saccharomyces cerevisiae possesses two isozymes of the multifunctional enzyme, encoded by the ADE16 and ADE17 genes. While these isozymes are indistinguishable with respect to activity, cellular location and subunit structure, they do differ in expression levels, and Ade17 is the major isozyme, accounting for approximately 90% activity[PMID 10877846, 9143321].
